Protein modification > glycosylation > N-linked glycosylation > oligosaccharyl transferase (OST) complex > component HAP6
Lonicera japonica, MapMan bin assignment (PLAZA 5.0)

Identifier: 18.1.1.5.6
Parent bin: Protein modification > glycosylation > N-linked glycosylation > oligosaccharyl transferase (OST) complex

Genes assigned to this bin (1):
- Lj1C68G8
